Membrane Metabolism in Niabella drilacis DSM 25811
Subsystem of EMBL GEMs Niabella drilacis DSM 25811, a genome-scale metabolic model of Niabella drilacis DSM 25811. It holds 10 reactions and 1 gene.
The model file names no subsystems; reactions are grouped by the subsystem or pathway that their identifiers have in BiGG, VMH, KEGG or MetaCyc, so a group may be only a fragment of its pathway.

1. FASm220
   3 H+ + (S)-Methylmalonyl-CoA + 2 NADPH + Arachidic acid -> CO2 + CoA + H2O + 2 NADP+ + Methyl behenic acid  (cytosol)
   Genes: WP_090391060.1

2. FASm240
   3 H+ + (S)-Methylmalonyl-CoA + 2 NADPH + Methyl behenic acid -> CO2 + CoA + H2O + 2 NADP+ + Dimethyl lignoceric acid  (cytosol)
   Genes: WP_090391060.1

3. FASm260
   3 H+ + (S)-Methylmalonyl-CoA + 2 NADPH + Dimethyl lignoceric acid -> CO2 + CoA + H2O + 2 NADP+ + Tri-methyl hexacosanoate  (cytosol)
   Genes: WP_090391060.1

4. FASm280
   3 H+ + (S)-Methylmalonyl-CoA + 2 NADPH + Tri-methyl hexacosanoate -> CO2 + CoA + H2O + 2 NADP+ + Tetra-methyl octacosanoate  (cytosol)
   Genes: WP_090391060.1

5. PDIMAS
   2 H+ + 2 Tetra-methyl octacosanoate + Phthiocerol A -> 2 H2O + Phthiocerol dimycocerosate A (Mtb)  (cytosol)

6. GGLUCT2
   5 L Glutamyl L alanine -> L-Alanine + 5-Oxoproline  (cytosol)

7. PREPTHS
   14 H+ + 2 Malonyl-CoA + 2 (S)-Methylmalonyl-CoA + 10 NADPH + Eicosanoyl-ACP (n-C20:0) -> 2 CO2 + 4 CoA + 5 H2O + 10 NADP+ + Phthiocerol precursor bound ACP  (cytosol)

8. PREPHACPH
   H2O + Phthiocerol precursor bound ACP -> Acyl carrier protein + H+ + Phthiocerol precursor  (cytosol)

9. PHTHDLS
   H+ + Phthiocerol precursor -> CO2 + Phthiodolone  (cytosol)

10. PHTHS
   S-Adenosyl-L-methionine + NADPH + Phthiodolone -> S-Adenosyl-L-homocysteine + NADP+ + Phthiocerol A  (cytosol)